Alginate biosynthesis in Saccharopolyspora spinosa

Class: Glycan biosynthesis. Proteins placed by automatic annotation (unreviewed entries).

Other members. Genes: A8926_1466 (A0A2N3XT78)
